Pathway: Carbapenem biosynthesis - Anoxybacillus gonensis
KEGG pathway agn00332
Organism: Anoxybacillus gonensis (Prokaryotes > Bacteria > Bacilli > Anoxybacillus)
Projected from a reference pathway through KEGG orthologs, so not all of it need apply to this organism.
Only part of this genome's gene assignments is listed here.
Class: Metabolism > Biosynthesis of other secondary metabolites

## Reactions
* L-Glutamate => L-Glutamyl 5-phosphate. ATP + L-Glutamate <=> ADP + L-Glutamyl 5-phosphate (R00239, EC 2.7.2.11). Catalysed by glutamate 5-kinase: AFK25_08140.
* L-Glutamyl 5-phosphate => L-Glutamate 5-semialdehyde. L-Glutamate 5-semialdehyde + Orthophosphate + NADP+ <=> L-Glutamyl 5-phosphate + NADPH + H+ (R03313, EC 1.2.1.41). Catalysed by glutamate-5-semialdehyde dehydrogenase: proA (AFK25_08145).
